Isopentenyl diphosphate biosynthesis via DXP pathway in Bifidobacterium erythrocebi

Class: Isoprenoid biosynthesis. Proteins placed by automatic annotation (unreviewed entries).

Sub-pathway: isopentenyl diphosphate from 1-deoxy-D-xylulose 5-phosphate
Step 1 of 6: 1-deoxy-D-xylulose-5-phosphate reductoisomerase (EC 1.1.1.267). Genes: dxr (G1C98_0421, A0A7Y0HSZ8)
  2-C-methyl-D-erythritol 4-phosphate + NADP(+) = 1-deoxy-D-xylulose 5-phosphate + NADPH + H(+) [RHEA:13717]
Step 2 of 6: 2-C-methyl-D-erythritol 4-phosphate cytidylyltransferase (EC 2.7.7.60). Genes: ispD (G1C98_0294, A0A7Y0ESE3)
  2-C-methyl-D-erythritol 4-phosphate + CTP + H(+) = 4-CDP-2-C-methyl-D-erythritol + diphosphate [RHEA:13429]
Step 3 of 6: 4-(cytidine 5'-diphospho)-2-C-methyl-D-erythritol kinase (EC 2.7.1.148). Genes: ispE (G1C98_1738, A0A7Y0EV47)
  4-CDP-2-C-methyl-D-erythritol + ATP = 4-CDP-2-C-methyl-D-erythritol 2-phosphate + ADP + H(+) [RHEA:18437]
Step 4 of 6: 2-C-methyl-D-erythritol 2,4-cyclodiphosphate synthase (EC 4.6.1.12). Genes: ispF (G1C98_1122, A0A7Y0EW02)
  4-CDP-2-C-methyl-D-erythritol 2-phosphate = 2-C-methyl-D-erythritol 2,4-cyclic diphosphate + CMP [RHEA:23864]
Step 5 of 6: (E)-4-hydroxy-3-methylbut-2-enyl-diphosphate synthase (flavodoxin) (EC 1.17.7.3). Genes: ispG (G1C98_0422, A0A7Y0HU12)
  (2E)-4-hydroxy-3-methylbut-2-enyl diphosphate + oxidized [flavodoxin] + H2O + 2 H(+) = 2-C-methyl-D-erythritol 2,4-cyclic diphosphate + reduced [flavodoxin] [RHEA:43604]
Step 6 of 6: 4-hydroxy-3-methylbut-2-enyl diphosphate reductase (EC 1.17.7.4). Genes: ispH (G1C98_0596, A0A7Y0ESZ2)
  dimethylallyl diphosphate + 2 oxidized [2Fe-2S]-[ferredoxin] + H2O = (2E)-4-hydroxy-3-methylbut-2-enyl diphosphate + 2 reduced [2Fe-2S]-[ferredoxin] + 2 H(+) [RHEA:24825]
  isopentenyl diphosphate + 2 oxidized [2Fe-2S]-[ferredoxin] + H2O = (2E)-4-hydroxy-3-methylbut-2-enyl diphosphate + 2 reduced [2Fe-2S]-[ferredoxin] + 2 H(+) [RHEA:24488]
